Organism: Homo sapiens

Components:
MDM4 (Protein Mdm4, UniProt O15151)
CCNDBP1 (Cyclin-D1-binding protein 1, UniProt O95273)
CSNK1A1L (Casein kinase I isoform alpha-like, UniProt Q8N752)
PELI1 (E3 ubiquitin-protein ligase pellino homolog 1, UniProt Q96FA3)

hu.MAP: huMAP3_06758.1
Evidence: machine learning method evidence used in automatic assertion (ECO:0008004)

Complex: Predicted complex CCNDBP1-CSNK1A1L-MDM4-PELI1
Complex Portal accession: CPX-12872